Organism: Rattus norvegicus (translated from human by orthology)
Evidence: text mining, prediction, high-throughput screens or automatic expansion of pathway diagrams; not curated as such by hand

Text-mined or predicted regulation:
- Prkacb acts on [this gene product] [NetworKIN; PMID 17570479]
- E2f4 regulates transcription of [this gene product] [HTRIdb, PAZAR, DoRothEA confidence D; PMID 17531812]
- Transcription factors without a cited paper, each regulates transcription of [this gene product]: A0A8I5ZMQ8, Egr1, Ets1, Fos, Hnf4a, Prdm14, Tfap2c [PAZAR, DoRothEA confidence D]; Gata2 [ENCODE-proximal]; Neurod1 [ReMap, DoRothEA confidence D]; Tal1 [ENCODE-proximal, PAZAR, DoRothEA confidence D]

Target: Asic1
Identifier: P55926
Protein name: Acid-sensing ion channel 1